# Zeatin biosynthesis - Henckelia pumila
KEGG pathway hpum00908
Organism: Henckelia pumila (Eukaryotes > Plants > Eudicots > African violet family)
The steps and any description are KEGG's general ones. This genome's genes are matched to them by orthology.
Only part of this genome's gene assignments is listed here.
Class: Metabolism > Metabolism of terpenoids and polyketides

Zeatin is a member of the cytokinin family, a class of phytohormones involved in various processes of growth and development in plants. Most abundant cytokinins are adenine-type, where the N6 position of adenine is substituted with an isoprenoid, such as in zeatin, or an aromatic side chain, such as in kinetin. Zeatin can be synthesized in two different pathways: the tRNA pathway and the AMP pathway. In the tRNA pathway zeatin is a recycled product of isopentenylated tRNAs. In the AMP pathway zeatin is synthesized from an isopentenyl donor, dimethylallyl diphosphate (DMAPP), and AMP, ADP, or ATP by isopentenyltransferases. After synthesis cytokinins can be glucosylated.

Reactions:
Dimethylallyl diphosphate + tRNA => tRNA containing 6-isopentenyladenosine. Dimethylallyl diphosphate + tRNA adenine <=> Diphosphate + tRNA containing 6-isopentenyladenosine (R01122, EC 2.5.1.75). Catalysed by tRNA dimethylallyltransferase: 140880899.
